Organism: Ostreococcus lucimarinus
Source: MapMan bin assignment (Mercator4 X4, Ensembl Plants 39)

Genes assigned to this bin (1):
- OSTLU_34998 (predicted protein)

MapMan bin: Protein degradation > peptide tagging > Related-to-Ubiquitin (RUB/NEDD8)-anchor modification (neddylation) > RUB maturation > UCH3 ubiquitin carboxyl-terminal hydrolase
Identifier: 19.4.3.2.2
Parent bin: Protein degradation > peptide tagging > Related-to-Ubiquitin (RUB/NEDD8)-anchor modification (neddylation) > RUB maturation
